Organism: Salvia bowleyana
Source: MapMan bin assignment (PLAZA 5.0)

Methylsterol monooxygenase component SMO1 (1):
SalBow6G1326

Methylsterol monooxygenase component SMO2 (1):
SalBow2G3551

3-beta hydroxysteroid dehydrogenase component CSD (3):
SalBow3G3330, SalBow4G0515, SalBow8G3331

Sterone ketoreductase component SKR (2):
SalBow1G2359 SalBow6G2167

Scaffold protein component ERG28 (1):
SalBow7G2271

MapMan bin: Lipid metabolism > phytosterol biosynthesis > phytosterol C4-demethylation complex
Identifier: 5.5.2
Parent bin: Lipid metabolism > phytosterol biosynthesis
Child terms with annotated genes: Lipid metabolism > phytosterol biosynthesis > phytosterol C4-demethylation complex > methylsterol monooxygenase component SMO1 (1); Lipid metabolism > phytosterol biosynthesis > phytosterol C4-demethylation complex > methylsterol monooxygenase component SMO2 (1); Lipid metabolism > phytosterol biosynthesis > phytosterol C4-demethylation complex > 3-beta hydroxysteroid dehydrogenase component CSD (3); Lipid metabolism > phytosterol biosynthesis > phytosterol C4-demethylation complex > sterone ketoreductase component SKR (2); Lipid metabolism > phytosterol biosynthesis > phytosterol C4-demethylation complex > scaffold protein component ERG28 (1)
